# Cell wall organisation > hemicellulose > heteromannan > modification and degradation > endo-beta-1,4-mannanase

Organism: Populus trichocarpa
Source: MapMan bin assignment (PLAZA 5.0)

Genes assigned to this bin (10):
- LOC18099255 (mannan endo-1,4-beta-mannosidase 7)
- LOC18104624 (mannan endo-1,4-beta-mannosidase 2)
- LOC18106051 (mannan endo-1,4-beta-mannosidase 6-like)
- LOC7454368 (mannan endo-1,4-beta-mannosidase 7)
- LOC7458492 (mannan endo-1,4-beta-mannosidase 6)
- LOC7478822 (mannan endo-1,4-beta-mannosidase 4)
- LOC7482604 (mannan endo-1,4-beta-mannosidase 6)
- LOC7484635 (mannan endo-1,4-beta-mannosidase 6)
- LOC7495490 (mannan endo-1,4-beta-mannosidase 7)
- Potri.019G070200

Identifier: 21.2.3.2.2
Parent bin: Cell wall organisation > hemicellulose > heteromannan > modification and degradation
